# Glucagon signaling pathway - Phocoena sinus (vaquita)
KEGG pathway psiu04922
Organism: Phocoena sinus (vaquita) (Eukaryotes > Animals > Mammals > Artiodactyla)
Derived from the reference map by orthology, which does not show that the pathway is active here.
Class: Organismal Systems > Endocrine system

Glucagon is conventionally regarded as a counterregulatory hormone for insulin and plays a critical anti-hypoglycemic role by maintaining glucose homeostasis in both animals and humans. To increase blood glucose, glucagon promotes hepatic glucose output by increasing glycogenolysis and gluconeogenesis and by decreasing glycogenesis and glycolysis in a concerted fashion via multiple mechanisms. Glucagon also stimulates hepatic mitochondrial beta-oxidation to supply energy for glucose production. Glucagon performs its main effect via activation of adenylate cyclase. The adenylate-cyclase-derived cAMP activates protein kinase A (PKA), which then phosphorylates downstream targets, such as cAMP response element binding protein (CREB) and the bifunctional enzyme 6-phosphofructo-2-kinase/ fructose-2,6-bisphosphatase (one of the isoforms being PFK/FBPase 1, encoded by PFKFB1).

## Interactions and regulation (reference wiring, genes placed by orthology)
  AKT2/AKT3/AKT1 activates PDE3B.
  PDE3B inhibits 3',5'-Cyclic AMP.
  3',5'-Cyclic AMP activates PRKACB/PRKACA.
  PRKACB/PRKACA activates CREB1 group (CREB1, ATF2, ATF4, CREB3, CREB3L4, CREB3L1, CREB3L3, CREB3L2, CREB5), ITPR1/ITPR2/ITPR3, PFKFB1 and the complex of PHKB group (PHKB, PHKA2, PHKA1, PHKG1, PHKG2, 116751120 [PHKA_B]) + CALM3 group (CALM3, CALML4, CALM1, CALM2, 116762110 [CALM], 116749119 [CALM], 116749952 [CALM]) by phosphorylation.
  PRKACB/PRKACA inhibits SIK2, GYS1/GYS2 and PKM by phosphorylation.
  PRKACB/PRKACA indirectly activates PPP4R3A group (PPP4R3A, PPP4R3B, PPP4C, 116763478 [SMEK], 116747024 [SMEK]) and PRKAA2 group (PRKAA2, PRKAA1, PRKAB2, PRKAB1, PRKAG1, PRKAG3, PRKAG2).
  CREB1 group changes state to CREB1 group.
  PPP4R3A group inhibits CRTC2 by dephosphorylation.
  CRTC2 changes state to CRTC2.
  SIK2 inhibits CRTC2 by phosphorylation.
  PRKAA2 group inhibits ACACA/ACACB by phosphorylation.
  The complex of PHKB group + CALM3 group activates PYGL/PYGB/PYGM by phosphorylation.
  The complex of CREB1 group + CRTC2 + EP300/CREBBP induces expression of PPARGC1A, SIK1, G6PC3 group (G6PC3, G6PC2, G6PC1, 116739361 [G6PC]), PCK2/PCK1 and CPT1A/CPT1B/CPT1C.
  PPARGC1A changes state to PPARGC1A.
  SIK1 inhibits CRTC2 by phosphorylation.
  GCG activates GCGR.
  GCGR activates GNAS/116740990 [GNAS] and GNAQ.
  GNAQ activates PLCB2 group (PLCB2, PLCB1, PLCB4, PLCB3).
  PLCB2 group activates D-myo-Inositol 1,4,5-trisphosphate.
  D-myo-Inositol 1,4,5-trisphosphate activates ITPR1/ITPR2/ITPR3.
  GNAS/116740990 [GNAS] activates ADCY2.
  ADCY2 activates 3',5'-Cyclic AMP.
  Calcium cation activates CAMK2B group (CAMK2B, CAMK2D, CAMK2G, CAMK2A) and PPP3CA group (PPP3CA, PPP3CC, PPP3CB, PPP3R2, PPP3R1).
  PPP3CA group activates CRTC2 by dephosphorylation.
  CAMK2B group indirectly activates FOXO1 by phosphorylation.
  FOXO1 changes state to FOXO1.
  The complex of PPARGC1A + PPARA induces expression of G6PC3 group, PCK2/PCK1 and CPT1A/CPT1B/CPT1C.
  The complex of PPARGC1A + FOXO1 induces expression of G6PC3 group, PCK2/PCK1 and CPT1A/CPT1B/CPT1C.
  Malonyl-CoA inhibits CPT1A/CPT1B/CPT1C.
  PRMT1 activates FOXO1.
  beta-D-Fructose 2,6-bisphosphate activates PFKL/PFKM/PFKP.
  beta-D-Fructose 2,6-bisphosphate inhibits FBP1/FBP2.

## Genes
  AKT2 (116743673): RAC-beta serine/threonine-protein kinase [K04456; EC 2.7.11.1]
  AKT3 (116759669): RAC-gamma serine/threonine-protein kinase isoform X1 [K04456; EC 2.7.11.1]
  AKT1 (116748950): RAC-alpha serine/threonine-protein kinase isoform X1 [K04456; EC 2.7.11.1]
  PDE3B (116758554): cGMP-inhibited 3',5'-cyclic phosphodiesterase B isoform X1 [K13296; EC 3.1.4.17]
  GCG (116756656): glucagon isoform X1 [K05259]
  GCGR (116745803): glucagon receptor [K04583]
  116740990: neuroendocrine secretory protein 55-like [K04632]
  GNAS (116740988): guanine nucleotide-binding protein G(s) subunit alpha isoforms XLas isoform X1 [K04632]
  ADCY2 (116752275): adenylate cyclase type 2 [K08042; EC 4.6.1.1]
  PRKACB (116754197): cAMP-dependent protein kinase catalytic subunit beta isoform X1 [K04345; EC 2.7.11.11]
  PRKACA (116751566): cAMP-dependent protein kinase catalytic subunit alpha [K04345; EC 2.7.11.11]
  CREB1 (116756730): cyclic AMP-responsive element-binding protein 1 isoform X1 [K05870]
  ATF2 (116756632): cyclic AMP-dependent transcription factor ATF-2 isoform X1 [K04450]
  ATF4 (116761029): cyclic AMP-dependent transcription factor ATF-4 isoform X1 [K04374]
  CREB3 (116755320): cyclic AMP-responsive element-binding protein 3 [K09048]
  CREB3L4 (116740243): cyclic AMP-responsive element-binding protein 3-like protein 4 isoform X1 [K09048]
  CREB3L1 (116758621): cyclic AMP-responsive element-binding protein 3-like protein 1 isoform X1 [K09048]
  CREB3L3 (116751955): cyclic AMP-responsive element-binding protein 3-like protein 3 isoform X1 [K09048]
  CREB3L2 (116759300): cyclic AMP-responsive element-binding protein 3-like protein 2 [K09048]
  CREB5 (116759616): cyclic AMP-responsive element-binding protein 5 isoform X1 [K09047]
  PPP4R3A (116748364): serine/threonine-protein phosphatase 4 regulatory subunit 3A isoform X1 [K17491]
  116763478: serine/threonine-protein phosphatase 4 regulatory subunit 3A-like [K17491]
  PPP4R3B (116764114): serine/threonine-protein phosphatase 4 regulatory subunit 3B isoform X1 [K17491]
  116747024: serine/threonine-protein phosphatase 4 regulatory subunit 3B-like [K17491]
  PPP4C (116740627): serine/threonine-protein phosphatase 4 catalytic subunit isoform X1 [K15423; EC 3.1.3.16]
  CRTC2 (116757632): CREB-regulated transcription coactivator 2 isoform X1 [K16333]
  SIK2 (116757414): serine/threonine-protein kinase SIK2 isoform X1 [K16311; EC 2.7.11.1]
  EP300 (116760164): histone acetyltransferase p300 [K04498; EC 2.3.1.48]
  CREBBP (116739511): CREB-binding protein [K04498; EC 2.3.1.48]
  PPARGC1A (116754578): peroxisome proliferator-activated receptor gamma coactivator 1-alpha isoform X1 [K07202]
  SIK1 (116753451): serine/threonine-protein kinase SIK1 isoform X1 [K19008; EC 2.7.11.1]
  GNAQ (116755414): guanine nucleotide-binding protein G(q) subunit alpha [K04634]
  PLCB2 (116749106): 1-phosphatidylinositol 4,5-bisphosphate phosphodiesterase beta-2 isoform X1 [K05858; EC 3.1.4.11]
  PLCB1 (116740640): LOW QUALITY PROTEIN: 1-phosphatidylinositol 4,5-bisphosphate phosphodiesterase beta-1 [K05858; EC 3.1.4.11]
  PLCB4 (116740954): 1-phosphatidylinositol 4,5-bisphosphate phosphodiesterase beta-4 [K05858; EC 3.1.4.11]
  PLCB3 (116758215): 1-phosphatidylinositol 4,5-bisphosphate phosphodiesterase beta-3 [K05858; EC 3.1.4.11]
  ITPR1 (116761601): inositol 1,4,5-trisphosphate receptor type 1 isoform X1 [K04958]
  ITPR2 (116760890): inositol 1,4,5-trisphosphate receptor type 2 isoform X1 [K04959]
  ITPR3 (116761675): inositol 1,4,5-trisphosphate receptor type 3 isoform X1 [K04960]
  PPP3CA (116753887): serine/threonine-protein phosphatase 2B catalytic subunit alpha isoform isoform X1 [K04348; EC 3.1.3.16]
  PPP3CC (116755228): serine/threonine-protein phosphatase 2B catalytic subunit gamma isoform isoform X1 [K04348; EC 3.1.3.16]
  PPP3CB (116741444): serine/threonine-protein phosphatase 2B catalytic subunit beta isoform isoform X1 [K04348; EC 3.1.3.16]
  PPP3R2 (116755488): LOW QUALITY PROTEIN: calcineurin subunit B type 2 [K06268]
  PPP3R1 (116764139): calcineurin subunit B type 1 [K06268]
  CAMK2B (116759635): calcium/calmodulin-dependent protein kinase type II subunit beta [K04515; EC 2.7.11.17]
  CAMK2D (116754119): calcium/calmodulin-dependent protein kinase type II subunit delta isoform X1 [K04515; EC 2.7.11.17]
  CAMK2G (116741278): calcium/calmodulin-dependent protein kinase type II subunit gamma isoform X1 [K04515; EC 2.7.11.17]
  CAMK2A (116751381): calcium/calmodulin-dependent protein kinase type II subunit alpha isoform X1 [K04515; EC 2.7.11.17]
  FOXO1 (116743085): forkhead box protein O1 isoform X1 [K07201]
  SIRT1 (116741518): NAD-dependent protein deacetylase sirtuin-1 isoform X1 [K11411; EC 2.3.1.286]
  PPARA (116760693): peroxisome proliferator-activated receptor alpha [K07294]
  PRMT1 (116744396): protein arginine N-methyltransferase 1 isoform X1 [K11434; EC 2.1.1.319]
  G6PC3 (116746427): glucose-6-phosphatase 3 isoform X1 [K01084; EC 3.1.3.9]
  116739361: glucose-6-phosphatase 3 [K01084; EC 3.1.3.9]
  G6PC2 (116756289): glucose-6-phosphatase 2 [K01084; EC 3.1.3.9]
  G6PC1 (116745075): glucose-6-phosphatase isoform X1 [K01084; EC 3.1.3.9]
  PCK2 (116749461): phosphoenolpyruvate carboxykinase [GTP], mitochondrial isoform X1 [K01596; EC 4.1.1.32]
  PCK1 (116740888): phosphoenolpyruvate carboxykinase, cytosolic [GTP] [K01596; EC 4.1.1.32]
  CPT1A (116757410): carnitine O-palmitoyltransferase 1, liver isoform isoform X1 [K08765; EC 2.3.1.21]
  CPT1B (116760572): carnitine O-palmitoyltransferase 1, muscle isoform isoform X1 [K19523; EC 2.3.1.21]
  CPT1C (116744394): carnitine O-palmitoyltransferase 1, brain isoform isoform X1 [K19524; EC 2.3.1.21]
  GYS1 (116744253): glycogen [starch] synthase, muscle isoform X1 [K00693; EC 2.4.1.11]
  GYS2 (116760633): glycogen [starch] synthase, liver [K00693; EC 2.4.1.11]
  PHKB (116744383): phosphorylase b kinase regulatory subunit beta isoform X1 [K07190]
  PHKA2 (116747294): phosphorylase b kinase regulatory subunit alpha, liver isoform isoform X1 [K07190]
  PHKA1 (116747435): phosphorylase b kinase regulatory subunit alpha, skeletal muscle isoform isoform X1 [K07190]
  116751120: LOW QUALITY PROTEIN: phosphorylase b kinase regulatory subunit beta-like [K07190]
  PHKG1 (116739983): phosphorylase b kinase gamma catalytic chain, skeletal muscle/heart isoform [K00871; EC 2.7.11.19]
  PHKG2 (116740362): phosphorylase b kinase gamma catalytic chain, liver/testis isoform [K00871; EC 2.7.11.19]
  CALM3 (116744236): calmodulin-3 [K02183]
  CALML4 (116748386): LOW QUALITY PROTEIN: calmodulin-like protein 4 [K02183]
  CALM1 (116748713): calmodulin-1 isoform X1 [K02183]
  116762110: calmodulin-1-like [K02183]
  116749119: calmodulin-like [K02183]
  116749952: calmodulin-like protein 3 [K02183]
  CALM2 (116764310): calmodulin-2 [K02183]
  PYGL (116749445): glycogen phosphorylase, liver form isoform X1 [K00688; EC 2.4.1.1]
  PYGB (116740560): glycogen phosphorylase, brain form [K00688; EC 2.4.1.1]
  PYGM (116757884): glycogen phosphorylase, muscle form isoform X1 [K00688; EC 2.4.1.1]
  PFKFB1 (116748052): 6-phosphofructo-2-kinase/fructose-2, 6-bisphosphatase 1 isoform X1 [K19028; EC 2.7.1.105, 3.1.3.46]
  PRKAA2 (116739822): 5'-AMP-activated protein kinase catalytic subunit alpha-2 isoform X1 [K07198; EC 2.7.11.31]
  PRKAA1 (116751414): 5'-AMP-activated protein kinase catalytic subunit alpha-1 isoform X1 [K07198; EC 2.7.11.31]
  PRKAB2 (116741629): 5'-AMP-activated protein kinase subunit beta-2 [K07199]
  PRKAB1 (116765056): 5'-AMP-activated protein kinase subunit beta-1 isoform X1 [K07199]
  PRKAG1 (116760793): 5'-AMP-activated protein kinase subunit gamma-1 isoform X1 [K07200]
  PRKAG3 (116756604): 5'-AMP-activated protein kinase subunit gamma-3 isoform X1 [K07200]
  PRKAG2 (116759224): 5'-AMP-activated protein kinase subunit gamma-2 isoform X1 [K07200]
  ACACA (116746357): acetyl-CoA carboxylase 1 isoform X1 [K11262; EC 6.4.1.2, 6.3.4.14, 2.1.3.15]
  ACACB (116765119): acetyl-CoA carboxylase 2 [K01946; EC 6.4.1.2, 6.3.4.14, 2.1.3.15]
  SLC2A1 (116750851): solute carrier family 2, facilitated glucose transporter member 1 isoform X1 [K07299]
  SLC2A2 (116753535): solute carrier family 2, facilitated glucose transporter member 2 isoform X1 [K07593]
  GCK (116759611): hexokinase-4 isoform X1 [K12407; EC 2.7.1.2]
  FBP1 (116755412): fructose-1,6-bisphosphatase 1 [K03841; EC 3.1.3.11]
  FBP2 (116755592): fructose-1,6-bisphosphatase isozyme 2 [K03841; EC 3.1.3.11]
  PFKL (116753372): ATP-dependent 6-phosphofructokinase, liver type isoform X1 [K00850; EC 2.7.1.11]
  PFKM (116760160): ATP-dependent 6-phosphofructokinase, muscle type isoform X1 [K00850; EC 2.7.1.11]
  PFKP (116747794): ATP-dependent 6-phosphofructokinase, platelet type isoform X1 [K00850; EC 2.7.1.11]
  PGAM1 (116741512): phosphoglycerate mutase 1 [K01834; EC 5.4.2.11]
  PGAM2 (116759338): phosphoglycerate mutase 2 isoform X1 [K01834; EC 5.4.2.11]
  PKM (116748496): pyruvate kinase PKM isoform X1 [K00873; EC 2.7.1.40]
  PDHA1 (116747360): pyruvate dehydrogenase E1 component subunit alpha, somatic form, mitochondrial isoform X1 [K00161; EC 1.2.4.1]
  PDHA2 (116754568): LOW QUALITY PROTEIN: pyruvate dehydrogenase E1 component subunit alpha, testis-specific form, mitochondrial [K00161; EC 1.2.4.1]
  PDHB (116761587): LOW QUALITY PROTEIN: pyruvate dehydrogenase E1 component subunit beta, mitochondrial [K00162; EC 1.2.4.1]
  116743828: LOW QUALITY PROTEIN: L-lactate dehydrogenase A chain-like [K00016; EC 1.1.1.27]
  LDHB (116760853): L-lactate dehydrogenase B chain [K00016; EC 1.1.1.27]
  116763652: LOW QUALITY PROTEIN: L-lactate dehydrogenase A-like 6B [K00016; EC 1.1.1.27]
  116758350: LOW QUALITY PROTEIN: L-lactate dehydrogenase C chain-like [K00016; EC 1.1.1.27]
  LDHA (116758623): L-lactate dehydrogenase A chain isoform X1 [K00016; EC 1.1.1.27]

## Compounds on the reference map, across all species
Pyruvate; Acetyl-CoA; 2-Oxoglutarate; D-Glucose; Oxaloacetate; Acyl-CoA; Succinate; Phosphoenolpyruvate; Calcium cation; Malonyl-CoA; D-Fructose 6-phosphate; D-Glucose 1-phosphate; Fumarate; (S)-Malate; Citrate; Glycogen; (S)-Lactate; 3-Phospho-D-glycerate; Isocitrate; D-Fructose 1,6-bisphosphate; 3',5'-Cyclic AMP; 2-Phospho-D-glycerate; beta-D-Fructose 2,6-bisphosphate; alpha-D-Glucose 6-phosphate; beta-D-Glucose 6-phosphate; D-myo-Inositol 1,4,5-trisphosphate

## Related pathways
  Glycolysis / Gluconeogenesis; Citrate cycle (TCA cycle); Fatty acid biosynthesis; Oxidative phosphorylation; Calcium signaling pathway; cAMP signaling pathway; FoxO signaling pathway; Insulin signaling pathway
